UMP biosynthesis via salvage pathway in Comamonas antarctica

Class: Pyrimidine metabolism. Proteins placed by automatic annotation (unreviewed entries).

Sub-pathway: UMP from uracil
Step 1 of 1: uracil phosphoribosyltransferase (EC 2.4.2.9). Genes: upp (HUK68_09910, A0A6N1X1N8)
  UMP + diphosphate = 5-phospho-alpha-D-ribose 1-diphosphate + uracil [RHEA:13017]
